TRNA-queuosine biosynthesis in Enteroscipio rubneri

Class: tRNA modification. Proteins placed by automatic annotation (unreviewed entries).

Member: tRNA-guanosine(34) preQ1 transglycosylase (EC 2.4.2.29). Genes: tgt (C2L71_02425, A0A2K2UF20)
  7-aminomethyl-7-carbaguanine + guanosine(34) in tRNA = 7-aminomethyl-7-carbaguanosine(34) in tRNA + guanine [RHEA:24104]
Member: S-adenosylmethionine:tRNA ribosyltransferase-isomerase (EC 2.4.99.17). Genes: queA (C2L71_02410, A0A2K2UFD0)
  7-aminomethyl-7-carbaguanosine(34) in tRNA + S-adenosyl-L-methionine = epoxyqueuosine(34) in tRNA + adenine + L-methionine + 2 H(+) [RHEA:32155]
Member: epoxyqueuosine reductase (EC 1.17.99.6). Genes: queH (C2L71_02415, A0A2K2UET3)
  epoxyqueuosine(34) in tRNA + AH2 = queuosine(34) in tRNA + A + H2O [RHEA:32159]
